Virion - Lassa virus and SFTS virus - Sitophilus oryzae (rice weevil)
KEGG pathway soy03273
Organism: Sitophilus oryzae (rice weevil) (Eukaryotes > Animals > Insects > Coleoptera)
Genes are placed on KEGG's reference pathway by orthology. The organism may not use every step.
Class: Genetic Information Processing > Information processing in viruses

[Genes]
115876846: lysosome-associated membrane glycoprotein 2-like [K06528]
115890641: dystroglycan [K06265]
zip (115881775): myosin heavy chain, non-muscle isoform X1 [K10352]
